Organism: Homo sapiens
Category: Metabolite Pathway / Metabolic

## Summary
Phenylacetylglutamine is a product formed by the conjugation of phenylacetate and glutamine. It is a common metabolite that occurs naturally in human urine. The highly-nitrogenous compound is most commonly encountered in human subjects with urea cycle disorders,. These conditions, such as uremia or hyperammonemia, tend to cause high levels of nitrogen in the form of ammonia in the blood. Uremic conditions are a result of defects in enzymes that convert ammonia to urea, the primary nitrogenous waste metabolite in the urea cycle. Phenylacetylglutamine is a product formed from the conjugation of phenylacetate and glutamine. Technically, it is the amino acid acetylation product of phenylacetate (or phenylbutyrate after beta-oxidation). Phenylacetylglutamine is a normal constituent of human urine, but other mammals such as the dog, cat, rat, monkey, sheep, and horse do not excrete this compound. Phenylacetyl-CoA and L-glutamine react to form phenylacetylglutamine and coenzyme A. The enzyme (glutamine N-acetyl transferase) that catalyzes this reaction has been purified from human liver mitochondria and shown to be a polypeptide species distinct from glycine-N-acyltransferase. Phenylacetylglutamine is a major nitrogenous metabolite that accumulates in uremia. It has been shown that over 50% of urine phenylacetylglutamine may be derived from kidney conjugation of free plasma phenylacetic acid and/or from the kidney's preferential filtration of conjugated phenylacetic acid. Phenylacetylglutamine is a microbial metabolite found in Christensenellaceae, Lachnospiraceae and Ruminococcaceae.

## Proteins
Excitatory amino acid transporter 3 (SLC1A1, P43005); Y+L amino acid transporter 1 (SLC7A7, Q9UM01); 4F2 cell-surface antigen heavy chain (SLC3A2, P08195); Solute carrier organic anion transporter family member 1A2 (SLCO1A2, P46721); Glycine N-acyltransferase (GLYAT, Q6IB77); Acyl-coenzyme A synthetase ACSM1, mitochondrial (ACSM1, Q08AH1)

## Genes in the diagram
IM33_11190

## Compounds and other labels in the diagram
L-Glutamine; L-Phenylalanine; NADPH; Phenylacetic acid; Phenylacetyl-CoA; Phenylacetylglutamine; Phenylpyruvic acid

## Reactions among these elements
1. Phenylacetyl-CoA + L-Glutamine => Phenylacetylglutamine + Coenzyme A; enzyme: Glycine N-acyltransferase (GLYAT)

## References
PMID 28146081, PMID 29865226, PMID 10630424, PMID 22475485, PMID 16554811, PMID 11470804, PMID 15489334, PMID 10434065, PMID 11317217, PMID 23341099, PMID 21123949

Pathway: Metabolism and Physiological Effects of Phenylacetylglutamine (SMP0123208, PW124558)